L-cysteine biosynthesis in Melghirimyces thermohalophilus

Class: Amino-acid biosynthesis. Proteins placed by automatic annotation (unreviewed entries).

Sub-pathway: L-cysteine from L-serine
Step 1 of 2: serine O-acetyltransferase (EC 2.3.1.30). Genes: SAMN04488112_11635 (A0A1G6PBH8)
  L-serine + acetyl-CoA = O-acetyl-L-serine + CoA [RHEA:24560]
Step 2 of 2: cysteine synthase (EC 2.5.1.47). Genes: SAMN04488112_101156 (A0A1G6HPY1), SAMN04488112_11960 (A0A1G6Q4V8)
  O-acetyl-L-serine + hydrogen sulfide = L-cysteine + acetate [RHEA:14829]
